Organism: Parahoeflea halophila. Proteins placed by automatic annotation (unreviewed entries).

Member: glycine hydroxymethyltransferase (EC 2.1.2.1); D-alanine 2-hydroxymethyltransferase (EC 2.1.2.7). Genes: glyA (SAMN05877838_2256, A0A286IBG6)
  (6R)-5,10-methylene-5,6,7,8-tetrahydrofolate + glycine + H2O = (6S)-5,6,7,8-tetrahydrofolate + L-serine [RHEA:15481]
  (6R)-5,10-methylene-5,6,7,8-tetrahydrofolate + D-alanine + H2O = 2-methylserine + (6S)-5,6,7,8-tetrahydrofolate [RHEA:10064]
Member: methylenetetrahydrofolate reductase (NADH) (EC 1.5.1.54); methylenetetrahydrofolate reductase [NAD(P)H] (EC 1.5.1.20). Genes: SAMN05877838_0728 (A0A286HPX8), SAMN05877838_0855 (A0A286HW27)
  (6S)-5-methyl-5,6,7,8-tetrahydrofolate + NAD(+) = (6R)-5,10-methylene-5,6,7,8-tetrahydrofolate + NADH + H(+) [RHEA:19821]
Member: formate--tetrahydrofolate ligase (EC 6.3.4.3). Genes: fhs (SAMN05877838_1045, A0A286I594)
  (6S)-5,6,7,8-tetrahydrofolate + formate + ATP = (6R)-10-formyltetrahydrofolate + ADP + phosphate [RHEA:20221]
Member: methylenetetrahydrofolate dehydrogenase (NADP(+)) (EC 1.5.1.5); methenyltetrahydrofolate cyclohydrolase (EC 3.5.4.9). Genes: folD (SAMN05877838_3126, A0A286IDK9)
  (6R)-5,10-methylene-5,6,7,8-tetrahydrofolate + NADP(+) = (6R)-5,10-methenyltetrahydrofolate + NADPH [RHEA:22812]
  (6R)-5,10-methenyltetrahydrofolate + H2O = (6R)-10-formyltetrahydrofolate + H(+) [RHEA:23700]

Pathway: tetrahydrofolate interconversion (one-carbon metabolism) in Parahoeflea halophila.
